Taurine biosynthesis in Cottoperca gobio

Class: Organosulfur biosynthesis. Proteins placed by automatic annotation (unreviewed entries).

Sub-pathway: hypotaurine from L-cysteine
Step 1 of 2: cysteine dioxygenase (EC 1.13.11.20). Genes: cdo1 (A0A6J2QGT1)
  L-cysteine + O2 = 3-sulfino-L-alanine + H(+) [RHEA:20441]
